L-valine biosynthesis in Spirosoma telluris

Class: Amino-acid biosynthesis. Proteins placed by automatic annotation (unreviewed entries).

Sub-pathway: L-valine from pyruvate
Step 1 of 4: acetolactate synthase (EC 2.2.1.6). Genes: HMF3257_26875 (A0A327NQ95), ilvB (HMF3257_26880, A0A327NSH0)
  2 pyruvate + H(+) = (2S)-2-acetolactate + CO2 [RHEA:25249]
Step 3 of 4: dihydroxy-acid dehydratase (EC 4.2.1.9). Genes: ilvD (HMF3257_26885, A0A327NNT1)
  (2R)-2,3-dihydroxy-3-methylbutanoate = 3-methyl-2-oxobutanoate + H2O [RHEA:24809]
  (2R,3R)-2,3-dihydroxy-3-methylpentanoate = (S)-3-methyl-2-oxopentanoate + H2O [RHEA:27694]
Step 4 of 4: branched-chain-amino-acid transaminase (EC 2.6.1.42). Genes: HMF3257_09135 (A0A327NVG3)
  L-isoleucine + 2-oxoglutarate = (S)-3-methyl-2-oxopentanoate + L-glutamate [RHEA:24801]
  L-leucine + 2-oxoglutarate = 4-methyl-2-oxopentanoate + L-glutamate [RHEA:18321]
  L-valine + 2-oxoglutarate = 3-methyl-2-oxobutanoate + L-glutamate [RHEA:24813]

Not placed at a step:
Other members. Genes: ilvC (HMF3257_26860, A0A327NNS9)
